Polypeptide chain elongation in Candidatus Sedimenticola endophacoides

Class: Protein biosynthesis. Proteins placed by automatic annotation (unreviewed entries).

Other members. Genes: B0D84_02150 (A0A657PKV4)
